EIF5A hypusination in Taenia asiatica

Class: Protein modification. Proteins placed by automatic annotation (unreviewed entries).

Member: deoxyhypusine monooxygenase (EC 1.14.99.29). Genes: TASK_LOCUS242 (A0A0R3VST0)
  [eIF5A protein]-deoxyhypusine + AH2 + O2 = [eIF5A protein]-hypusine + A + H2O [RHEA:14101]
